Organism: Tarenaya hassleriana
Source: MapMan bin assignment (PLAZA 5.0)

Genes assigned to this bin (1):
- THA.LOC104823780

MapMan bin: RNA processing > mRNA silencing > transacting siRNA pathway > DRB4-DRB7.1 dsRNA-binding regulator complex > component DRB4
Identifier: 16.9.1.4.1
Parent bin: RNA processing > mRNA silencing > transacting siRNA pathway > DRB4-DRB7.1 dsRNA-binding regulator complex
